UDP-alpha-D-xylose biosynthesis in Erythrocercus mccallii

Class: Nucleotide-sugar biosynthesis. Proteins placed by automatic annotation (unreviewed entries).

Sub-pathway: UDP-alpha-D-xylose from UDP-alpha-D-glucuronate
Step 1 of 1: UDP-glucuronate decarboxylase (EC 4.1.1.35). Genes: Uxs1 (ERYMCC_R02508, A0A7K5P614)
  UDP-alpha-D-glucuronate + H(+) = UDP-alpha-D-xylose + CO2 [RHEA:23916]
